Organism: Rhododendron williamsianum. Proteins placed by automatic annotation (unreviewed entries).

Member: alanine--glyoxylate transaminase (EC 2.6.1.44); glycine transaminase (EC 2.6.1.4). Genes: C3L33_13984 (A0A6A4L916)
  glyoxylate + L-alanine = glycine + pyruvate [RHEA:24248]
  glycine + 2-oxoglutarate = glyoxylate + L-glutamate [RHEA:14089]
Other members. Genes: C3L33_00073 (A0A6A4MMX6)

Pathway: C4 acid pathway (photosynthesis) in Rhododendron williamsianum.
